Galactose metabolism in Plenodomus lingam JN3

Class: Carbohydrate metabolism. Proteins placed by automatic annotation (unreviewed entries).

Member: galactokinase (EC 2.7.1.6). Genes: LEMA_P060730.1 (E4ZIL8)
  alpha-D-galactose + ATP = alpha-D-galactose 1-phosphate + ADP + H(+) [RHEA:13553]
Member: UDP-glucose--hexose-1-phosphate uridylyltransferase (EC 2.7.7.12). Genes: LEMA_P058910.1 (E4ZHM4)
  alpha-D-galactose 1-phosphate + UDP-alpha-D-glucose = alpha-D-glucose 1-phosphate + UDP-alpha-D-galactose [RHEA:13989]
Member: UDP-glucose 4-epimerase (EC 5.1.3.2). Genes: LEMA_P035270.1 (E4ZRK6)
  UDP-alpha-D-glucose = UDP-alpha-D-galactose [RHEA:22168]
